7,8-dihydroneopterin triphosphate biosynthesis in Streptococcus peroris ATCC 700780

Class: Cofactor biosynthesis. Proteins placed by automatic annotation (unreviewed entries).

Sub-pathway: 7,8-dihydroneopterin triphosphate from GTP
Step 1 of 1: GTP cyclohydrolase I (EC 3.5.4.16). Genes: folE (HMPREF9180_0230, E8K9S5)
  GTP + H2O = 7,8-dihydroneopterin 3'-triphosphate + formate + H(+) [RHEA:17473]
